Organism: Mus musculus (translated from human by orthology)

Regulation collected from pathway and interaction resources:
- Ar (Androgen receptor) regulates transcription of [this gene product] [HTRIdb; PMID 20610535]

Target: Trim52
Identifier: Q8CDV4